Organism: Trochodendron aralioides
Source: MapMan bin assignment (PLAZA 5.0)

Genes assigned to this bin (3):
- TAR371G0563
- TAR629G1461
- TAR636G1389

MapMan bin: RNA processing > pre-mRNA splicing > spliceosome assembly and disassembly > RNA helicase activities > RNA helicase (Prp28)
Identifier: 16.2.7.1.3
Parent bin: RNA processing > pre-mRNA splicing > spliceosome assembly and disassembly > RNA helicase activities
